Photosynthesis > calvin cycle > ribose 5-phosphate isomerase
Lotus japonicus, MapMan bin assignment (MapMan store resource 543)

Identifier: 1.2.9
Parent bin: Photosynthesis > calvin cycle

Genes assigned to this bin (1):
- lotjagi1g1v0780100
